Organism: Mus musculus
Source: Rat Genome Database disease ontology annotations
Evidence codes: ISO sequence orthology

Genes annotated directly (1):
- Tnxb (tenascin XB): ISO from OMIM; ISO from ClinVar PMID:11642233

Disease: Vesicoureteral Reflux 8
Identifier: DOID:9003723
Synonyms: VUR8
Parent terms: is a vesicoureteral reflux
